A KEGG organism pathway
Organism: Dickeya dianthicola (Prokaryotes > Bacteria > Enterobacteria > Dickeya)
Genes are placed on KEGG's reference pathway by orthology. The organism may not use every step.

## Reactions
- L-Tyrosine <=> 3-(4-Hydroxyphenyl)pyruvate. L-Tyrosine + 2-Oxoglutarate <=> 3-(4-Hydroxyphenyl)pyruvate + L-Glutamate (R00734, EC 2.6.1.1, 2.6.1.57, 2.6.1.9). Catalysed by aspartate aminotransferase: DDI_3703; aspartate aminotransferase: DDI_2459; histidinol-phosphate aminotransferase: DDI_1730; aromatic-amino-acid transaminase: DDI_3456.
- 3-(4-Hydroxyphenyl)pyruvate => Homogentisate. 3-(4-Hydroxyphenyl)pyruvate + Oxygen <=> Homogentisate + CO2 (R02521, EC 1.13.11.27). Catalysed by 4-hydroxyphenylpyruvate dioxygenase: DDI_4297.
- Succinate semialdehyde => Succinate. Succinate semialdehyde + NAD+ + H2O <=> Succinate + NADH + H+ (R00713, EC 1.2.1.16). Catalysed by succinate-semialdehyde dehydrogenase / glutarate-semialdehyde dehydrogenase: DDI_2222.
- Succinate semialdehyde => Succinate. Succinate semialdehyde + NADP+ + H2O <=> Succinate + NADPH + H+ (R00714, EC 1.2.1.16, 1.2.1.79). Catalysed by succinate-semialdehyde dehydrogenase / glutarate-semialdehyde dehydrogenase: DDI_2222.
- (R)-3-(4-Hydroxyphenyl)lactate <=> 3-(4-Hydroxyphenyl)pyruvate. (R)-3-(4-Hydroxyphenyl)lactate + NAD+ <=> 3-(4-Hydroxyphenyl)pyruvate + NADH + H+ (R03337, EC 1.1.1.237). Catalysed by hydroxycarboxylate dehydrogenase B: DDI_1237, DDI_2492.
- (R)-3-(4-Hydroxyphenyl)lactate <=> 3-(4-Hydroxyphenyl)pyruvate. (R)-3-(4-Hydroxyphenyl)lactate + NADP+ <=> 3-(4-Hydroxyphenyl)pyruvate + NADPH + H+ (R03339, EC 1.1.1.237). Catalysed by hydroxycarboxylate dehydrogenase B: DDI_1237, DDI_2492.
- 3,4-Dihydroxyphenylethyleneglycol <=> 3,4-Dihydroxymandelaldehyde. 3,4-Dihydroxyphenylethyleneglycol + NAD+ <=> 3,4-Dihydroxymandelaldehyde + NADH + H+ (R04880, EC 1.1.1.1). Catalysed by S-(hydroxymethyl)glutathione dehydrogenase / alcohol dehydrogenase: DDI_1641; acetaldehyde dehydrogenase / alcohol dehydrogenase: DDI_1890; alcohol dehydrogenase: DDI_2237.

## Compounds on the reference map, across all species
Pyruvate; Succinate; L-Tyrosine; Fumarate; Phenol; Acetoacetate; Succinate semialdehyde; 3,4-Dihydroxy-L-phenylalanine; Tyramine; Hydroquinone; Homogentisate; L-Noradrenaline; 2,5-Dihydroxybenzoate; 4-Hydroxyphenylacetate; L-Adrenaline; 4-Coumarate; Dopaquinone; 4-Maleylacetoacetate; 3,5-Diiodo-L-tyrosine; 4-Fumarylacetoacetate; 3,4-Dihydroxyphenylacetate; 3-(4-Hydroxyphenyl)pyruvate; Maleic acid; L-Dopachrome; Thyroxine; Rosmarinate; Maleylpyruvate; N-Methyltyramine; Triiodothyronine; 3-Fumarylpyruvate; 3-Iodo-L-tyrosine; 2-Oxohept-3-enedioate; 4-Chlorophenylacetate; Dopamine; 4-Hydroxyphenylacetaldehyde; (R)-3-(4-Hydroxyphenyl)lactate; 3,4-Dihydroxyphenylacetaldehyde; 3-(3,4-Dihydroxyphenyl)pyruvate; 5-Carboxy-2-oxohept-3-enedioate; 5,6-Dihydroxyindole-2-carboxylate; 5-Carboxymethyl-2-hydroxymuconate; 3-Amino-3-(4-hydroxyphenyl)propanoate; 2-Hydroxy-5-carboxymethylmuconate semialdehyde; 4-(L-Alanin-3-yl)-2-hydroxy-cis,cis-muconate 6-semialdehyde; 5-(L-Alanin-3-yl)-2-hydroxy-cis,cis-muconate 6-semialdehyde; 4-Hydroxyphenylacetyl-CoA; 2-Hydroxy-3-(4-hydroxyphenyl)propenoate; 3,4-Dihydroxyphenylethyleneglycol; 3,4-Dihydroxymandelaldehyde; 5,6-Dihydroxyindole; Indole-5,6-quinone; 3,4-Dihydroxymandelate; 3-Methoxy-4-hydroxyphenylacetaldehyde; Homovanillate; 3-Methoxy-4-hydroxyphenylglycolaldehyde; 3-Methoxy-4-hydroxymandelate; Gentisate aldehyde; 3-Methoxytyramine; L-Metanephrine; L-Normetanephrine; 3-Hydroxyphenylacetate; 3-Methoxy-4-hydroxyphenylethyleneglycol; 4-Hydroxyphenylacetylglutamic acid; p-Hydroxyphenylacetylglycine; 2-Hydroxyhepta-2,4-dienedioate; 2-Carboxy-2,3-dihydro-5,6-dihydroxyindole; 4-Hydroxyphenylethanol; Salidroside; Stizolobate; Stizolobinate; Hordenine; 2,4-Dihydroxyhept-2-enedioate; 3,4-Dihydroxyphenylpropanoate; Cysteinyldopa; Phaeomelanin; Eumelanin; 5,6-Indolequinone-2-carboxylic acid; (R)-3-(3,4-Dihydroxyphenyl)lactate

Name of this pathway: Tyrosine metabolism - Dickeya dianthicola
KEGG pathway ddq00350
Class: Metabolism > Amino acid metabolism

## Related pathways
- Citrate cycle (TCA cycle); Phenylalanine metabolism; Phenylalanine, tyrosine and tryptophan biosynthesis; Pyruvate metabolism; Butanoate metabolism
